Glycerophospholipid metabolism in Couchioplanes caeruleus subsp. caeruleus

Class: Membrane lipid metabolism. Proteins placed by automatic annotation (unreviewed entries).

Member: glycerol-3-phosphate dehydrogenase [NAD(P)(+)] (EC 1.1.1.94); glycerol-3-phosphate dehydrogenase (NAD(+)) (EC 1.1.1.8). Genes: gpsA (BG844_13805, A0A1K0GRB5)
  sn-glycerol 3-phosphate + NAD(+) = dihydroxyacetone phosphate + NADH + H(+) [RHEA:11092]
  sn-glycerol 3-phosphate + NADP(+) = dihydroxyacetone phosphate + NADPH + H(+) [RHEA:11096]
